Clusters of the STRING functional association network
Organism: Cicer arietinum
Each line gives the genes, then the name.

LOC101511513, LOC101492568, LOC101490307, LOC101512749, LOC101496308, LOC101493034 -> Mixed, incl. Gibberellin 20-oxidase activity, and Glycosyl compound biosynthetic process
LOC101499922, LOC101493780, LOC101515501, LOC101504252, LOC101497420, LOC101500971, LOC101498508, LOC101505052, LOC101512490, LOC101509823, LOC101489993 -> phenylalanyl-tRNA aminoacylation, and tRNA synthetases class I (W and Y)
LOC101499922, LOC101515501, LOC101497420, LOC101505052, LOC101512490, LOC101489993 -> phenylalanyl-tRNA aminoacylation, and Tyrosine-tRNA ligase
LOC101510182, LOC101498534, LOC101498875, LOC101511169, LOC101515302, LOC101508966, LOC101497057, LOC101490587, LOC101503293, LOC101514491, LOC101491391, LOC101496150, LOC101491937, LOC101502300, LOC101491320, LOC101510845, LOC101492361 -> Diterpenoid biosynthesis
LOC101510182, LOC101498534, LOC101498875, LOC101515302, LOC101497057, LOC101490587, LOC101503293, LOC101491391, LOC101491937, LOC101502300, LOC101491320 -> Diterpenoid biosynthesis
LOC101498534, LOC101498875, LOC101490587, LOC101503293, LOC101491937, LOC101491320 -> Gibberellin 3-beta-dioxygenase activity, and Diterpenoid biosynthesis
LOC101504807, LOC101492441, LOC101503447, LOC101506472, LOC101505927, LOC101512377, LOC101490679, LOC101507037, LOC101495001, LOC101491889, LOC113787709 -> Mixed, incl. Gibberellin 20-oxidase activity, and Phytosteroid biosynthetic process
LOC101492441, LOC101503447, LOC101506472, LOC101505927, LOC101507037, LOC101491889 -> Mixed, incl. (+)-Abscisic acid 8-hydroxylase activity, and Gibberellin 20-oxidase activity
UGT91H8, LOC101506828, LOC101492878, LOC101498064, LOC101498005 -> Mixed, incl. Chalcone isomerase like, and Gibberellin biosynthetic process
LOC101493780, LOC101504252, LOC101500971, LOC101498508, LOC101509823 -> Serine-tRNA ligase, type1, and Tryptophan-tRNA ligase
LOC101490324, LOC101490854, LOC101499938, LOC101508835, LOC101506193, LOC101499605, LOC101510176, LOC101497774, LOC101513639, LOC101513259, LOC105852186 -> Mixed, incl. Galactose binding lectin domain, and Dehydrin HIRD11-like
LOC101490324, LOC101490854, LOC101499605, LOC101510176, LOC105852186 -> Galactose binding lectin domain, and Strigolactone metabolic process
LOC101499294, LOC101492012, LOC101501535, LOC101494727, LOC101495278, LOC101493484, LOC101504152, LOC101509481, LOC101488977, LOC101493794, LOC101505082, LOC101510556 -> Mixed, incl. Tub family, and Cation transporter
LOC101499294, LOC101494727, LOC101495278, LOC101509481, LOC101505082 -> Tubby, C-terminal, conserved site, and Cation transporter
UGT91H7, LOC101498768, LOC101501746, LOC101509458, LOC101490540, LOC101496712, LOC101497021, LOC101501555, LOC101508197, LOC101494779, LOC101511542, LOC101494461, LOC101514914, LOC101493549, LOC101500254, LOC101496803, LOC101490334, LOC101505287, LOC101488581, LOC101507985, LOC101497284, LOC101497605, LOC101498595, LOC101489405, LOC101513372, LOC101490920, LOC101499257, LOC101488294, LOC101504197, LOC101501786, LOC101490556, LOC101509703, LOC101494302, LOC101510326, LOC101509242, LOC101495081, LOC101489451 -> Mixed, incl. Sugar transmembrane transporter activity, and Tubby, C-terminal, conserved site
LOC101498768, LOC101501746, LOC101509458, LOC101490540, LOC101497021, LOC101494779, LOC101494461, LOC101500254, LOC101505287, LOC101489405, LOC101513372, LOC101499257, LOC101488294, LOC101504197, LOC101501786, LOC101490556, LOC101509242, LOC101495081, LOC101489451 -> Mixed, incl. Tubby, C-terminal, conserved site, and SWEET sugar transporter
LOC101498768, LOC101500254, LOC101489405, LOC101513372, LOC101499257, LOC101504197, LOC101501786, LOC101490556, LOC101509242, LOC101495081, LOC101489451 -> Mixed, incl. Tubby, C-terminal, conserved site, and SWEET sugar transporter
LOC101499257, LOC101504197, LOC101490556, LOC101495081, LOC101489451 -> Mixed, incl. SWEET sugar transporter, and Circadian rhythm
LOC101501746, LOC101490540, LOC101494461, LOC101505287, LOC101488294 -> Sporopollenin biosynthetic process, and Ethylene-responsive transcription factor
UGT91H7, LOC101508197, LOC101514914, LOC101493549, LOC101490334, LOC101488581, LOC101497605, LOC101498595, LOC101490920, LOC101509703, LOC101494302, LOC101510326 -> Mixed, incl. Sugar transporter ERD6/Tret1-like, and Sugar transport protein STP/MST-like, plant
UGT91H7, LOC101508197, LOC101514914, LOC101488581, LOC101498595, LOC101490920, LOC101509703 -> Mixed, incl. MFS/sugar transport protein, and Sugar transporter ERD6/Tret1-like
LOC101497446, LOC101503803, LOC101497351, LOC101514420, LOC101511936, LOC101498244, LOC101511003, LOC101511206, LOC101500418, LOC101513679, LOC101500956, LOC101488525, LOC101493224, LOC101513069, LOC101493539, LOC101502257, LOC101505898, LOC101493110, LOC101515590, LOC101507248, LOC101500182, LOC101491546, LOC101509042, LOC101491174, LOC101498095, LOC101515041, mip4 -> Mixed, incl. Aquaporin-like, and Aspartyl protease
LOC101503803, LOC101497351, LOC101514420, LOC101511936, LOC101511003, LOC101511206, LOC101500418, LOC101513679, LOC101500956, LOC101493224, LOC101513069, LOC101502257, LOC101505898, LOC101493110, LOC101515590, LOC101500182, LOC101491546, LOC101509042, LOC101491174, LOC101498095, LOC101515041 -> Mixed, incl. Aspartyl protease, and Aquaporin transporter
LOC101503803, LOC101511936, LOC101511003, LOC101500418, LOC101513679, LOC101500956, LOC101493224, LOC101513069, LOC101502257, LOC101493110, LOC101491546, LOC101491174, LOC101498095, LOC101515041 -> Mixed, incl. Sucrose transport, and Response to L-ascorbic acid
LOC101511936, LOC101513679, LOC101493224, LOC101513069, LOC101491546 -> Regulation of secondary cell wall biogenesis, and Aquaporin transporter
LOC101500956, LOC101502257, LOC101491174, LOC101498095, LOC101515041 -> Mixed, incl. Positive regulation of auxin mediated signaling pathway, and Sucrose transport
LOC101497351, LOC101514420, LOC101505898, LOC101515590, LOC101500182 -> PQ loop repeat , and Aquaporin transporter
LOC101510835, LOC101508597, LOC101509343, LOC101493891, LOC101496916, LOC101510202, LOC101504869, LOC101488712, LOC101493931, LOC101513585, LOC101490150, LOC101514262, LOC101496213, LOC101497415, LOC101510385, LOC101493852, LOC101497534, LOC101501071, LOC101490073, LOC101505564, LOC101504615, LOC101503869, LOC101501085, LOC101491692, LOC101511469, LOC101493986, LOC101504310, LOC101503779, LOC101499825, LOC101497799, LOC101502700, LOC101503012, LOC101506589, LOC101503809, LOC101490457, LOC101501980, LOC101509052, LOC101492840, LOC101503924, LOC101512814, LOC101513144, LOC101509281, LOC101505111, LOC101494065, LOC101493424, LOC101501807, LOC101503949, LOC101511078, LOC101513901, LOC105851942, LOC101500649, LOC101496533, LOC101492214, LOC101504188, LOC101503030, LOC101496131 -> Sugar/inositol transporter
LOC101510835, LOC101508597, LOC101509343, LOC101493891, LOC101496916, LOC101510202, LOC101488712, LOC101493931, LOC101513585, LOC101514262, LOC101496213, LOC101497415, LOC101510385, LOC101497534, LOC101501071, LOC101490073, LOC101505564, LOC101504615, LOC101503869, LOC101501085, LOC101511469, LOC101493986, LOC101504310, LOC101503779, LOC101499825, LOC101497799, LOC101502700, LOC101503012, LOC101506589, LOC101503809, LOC101490457, LOC101501980, LOC101509052, LOC101492840, LOC101503924, LOC101512814, LOC101513144, LOC101509281, LOC101505111, LOC101494065, LOC101493424, LOC101501807, LOC101503949, LOC101513901, LOC105851942, LOC101500649, LOC101496533, LOC101492214, LOC101504188, LOC101503030, LOC101496131 -> Sugar/inositol transporter
LOC101510835, LOC101508597, LOC101509343, LOC101493891, LOC101496916, LOC101510202, LOC101488712, LOC101493931, LOC101513585, LOC101497415, LOC101510385, LOC101497534, LOC101501071, LOC101505564, LOC101504615, LOC101503869, LOC101501085, LOC101511469, LOC101493986, LOC101504310, LOC101503779, LOC101499825, LOC101497799, LOC101502700, LOC101503012, LOC101506589, LOC101503809, LOC101490457, LOC101501980, LOC101509052, LOC101492840, LOC101503924, LOC101513144, LOC101509281, LOC101505111, LOC101494065, LOC101493424, LOC101501807, LOC101503949, LOC101513901, LOC105851942, LOC101500649, LOC101492214, LOC101504188, LOC101503030, LOC101496131 -> Sugar/inositol transporter
LOC101501354, LOC101510920, LOC101499279, LOC101492931, LOC101512189 -> Valine-tRNA ligase, and Histidine-tRNA ligase
LOC101510835, LOC101508597, LOC101493891, LOC101496916, LOC101510202, LOC101488712, LOC101493931, LOC101513585, LOC101497415, LOC101510385, LOC101497534, LOC101501071, LOC101505564, LOC101504615, LOC101503869, LOC101501085, LOC101511469, LOC101493986, LOC101503779, LOC101497799, LOC101502700, LOC101503012, LOC101506589, LOC101503809, LOC101490457, LOC101501980, LOC101509052, LOC101503924, LOC101513144, LOC101494065, LOC101493424, LOC101501807, LOC101503949, LOC101513901, LOC105851942, LOC101500649, LOC101492214, LOC101504188, LOC101503030, LOC101496131 -> Sugar/inositol transporter
LOC101510835, LOC101508597, LOC101493891, LOC101493931, LOC101513585, LOC101497415, LOC101510385, LOC101501071, LOC101505564, LOC101504615, LOC101503869, LOC101501085, LOC101511469, LOC101497799, LOC101502700, LOC101503012, LOC101506589, LOC101503809, LOC101490457, LOC101501980, LOC101509052, LOC101513144, LOC101494065, LOC101493424, LOC101501807, LOC101503949, LOC101513901, LOC105851942, LOC101500649, LOC101492214, LOC101504188, LOC101503030, LOC101496131 -> Sugar/inositol transporter
LOC101510835, LOC101508597, LOC101493931, LOC101513585, LOC101497415, LOC101510385, LOC101501071, LOC101504615, LOC101503869, LOC101501085, LOC101511469, LOC101497799, LOC101503012, LOC101506589, LOC101503809, LOC101501980, LOC101509052, LOC101513144, LOC101494065, LOC101501807, LOC101513901, LOC105851942, LOC101500649, LOC101492214, LOC101504188, LOC101503030, LOC101496131 -> Sugar/inositol transporter
LOC101508597, LOC101493931, LOC101501071, LOC101511469, LOC101497799, LOC101503012, LOC101506589, LOC101503809, LOC101501980, LOC101509052, LOC101513144, LOC101494065, LOC101501807, LOC101513901, LOC105851942, LOC101500649, LOC101504188, LOC101503030, LOC101496131 -> Sugar/inositol transporter
LOC101493931, LOC101501071, LOC101511469, LOC101497799, LOC101503012, LOC101513144, LOC101494065, LOC101501807, LOC101513901, LOC105851942, LOC101504188, LOC101503030, LOC101496131 -> Sugar/inositol transporter
LOC101501071, LOC101511469, LOC101494065, LOC101513901, LOC105851942 -> Mixed, incl. Glucose transporter GLUT, and Sugar transporter ERD6/Tret1-like
LOC101497799, LOC101503012, LOC101513144, LOC101501807, LOC101503030 -> Mixed, incl. Sugar transporter ERD6/Tret1-like, and Myo-inositol transport
LOC101510202, LOC101488712, LOC101493986, LOC101503779, LOC101503924 -> Mixed, incl. Polyol transporter 1-6, and Pentose transmembrane transport
LOC101503974, LOC101492814, LOC101505221, LOC101509309, LOC101502887, LOC101493335, LOC101500020, LOC101508705, LOC101508605, LOC101508623, LOC101499705 -> Aspartyl/Asparaginyl-tRNA synthetase, class IIb, and Amidase
